EMBL GEMs Nereida ignava CECT 5292: Glycine and Serine Metabolism
Organism: Nereida ignava CECT 5292
9 reactions and 9 genes.
The model file names no subsystems; reactions are grouped by the subsystem or pathway that their identifiers have in BiGG, VMH, KEGG or MetaCyc, so a group may be only a fragment of its pathway.

- NADP+ + D-Serine <-> 2-Aminomalonate semialdehyde + H+ + NADPH in the cytosol. D-serine dehydrogenase, encoded by WP_048598737.1.
- NADP+ + L-Serine <-> 2-Aminomalonate semialdehyde + H+ + NADPH in the cytosol. L-serine dehydrogenase (EC 1.1.1.276), encoded by WP_048598737.1.
- ATP + (R)-Glycerate -> D-Glycerate 2-phosphate + ADP + H+ in the cytosol. Glycerate kinase (EC 2.7.1.31), encoded by WP_048600085.1.
- 3-Phospho-D-glycerate + NAD+ -> 3-Phosphohydroxypyruvate + H+ + NADH in the cytosol. Phosphoglycerate dehydrogenase (EC 1.1.1.95), encoded by WP_048598593.1 or WP_048598635.1.
- 3-Phosphohydroxypyruvate + L-Glutamate -> 2-Oxoglutarate + O-Phospho-L-serine in the cytosol. Phosphoserine transaminase (EC 2.6.1.52), encoded by WP_048598636.1.
- H2O + O-Phospho-L-serine -> Phosphate + L-Serine in the cytosol. Phosphoserine phosphatase (L-serine) (EC 3.1.3.3), encoded by WP_048598637.1.
- L-Serine + 5,6,7,8-Tetrahydrofolate <-> Glycine + H2O + 5,10-Methylenetetrahydrofolate in the cytosol. Glycine hydroxymethyltransferase, reversible (EC 2.1.2.1), encoded by WP_048599314.1.
- Acetyl-CoA + Glycine <-> L-2-Amino-3-oxobutanoate + CoA in the cytosol. Glycine C-acetyltransferase (EC 2.3.1.37), no gene assigned.
- L-Serine -> Ammonium + Pyruvate in the cytosol. L-serine deaminase (EC 4.3.1.19), encoded by WP_048598272.1 or WP_048599359.1.